Organism: Rubrivivax gelatinosus IL144. Proteins placed by automatic annotation (unreviewed entries).

Sub-pathway: alpha-ribazole from 5,6-dimethylbenzimidazole
Step 1 of 2: nicotinate-nucleotide--dimethylbenzimidazole phosphoribosyltransferase (EC 2.4.2.21). Genes: cobT (RGE_08050, I0HMB1), cobT (RGE_15090, I0HPB3)
  5,6-dimethylbenzimidazole + nicotinate beta-D-ribonucleotide = alpha-ribazole 5'-phosphate + nicotinate + H(+) [RHEA:11196]

Pathway: alpha-ribazole biosynthesis (nucleoside biosynthesis) in Rubrivivax gelatinosus IL144.
